EMBL GEMs Leptospira alstonii GWTS 1: Lipids
Organism: Leptospira alstonii GWTS 1
5 reactions and 3 genes.
The model file names no subsystems; reactions are grouped by the subsystem or pathway that their identifiers have in BiGG, VMH, KEGG or MetaCyc, so a group may be only a fragment of its pathway.

1. Acetyl CoA C acyltransferase  decanoyl CoA (ACACT5r_1), EC 2.3.1.16
   Acetyl-CoA + Decanoyl CoA <-> 3-Oxododecanoyl-CoA + CoA  (cytosol)

2. Acetyl CoA C acyltransferase  dodecanoyl CoA (ACACT6r_1)
   Acetyl-CoA + Dodecanoyl CoA n C120CoA <-> 3-Oxotetradecanoyl-CoA + CoA  (cytosol)

3. Acyl CoA dehydrogenase  2 methylbutnoyl CoA (ACOAD20), EC 1.3.99.2
   O2 + 2 2-Methylbutanoyl-CoA -> 2 H2O + 2 Trans-2-Methylbut-2-enoyl-CoA  (cytosol)
   Genes: WP_069607971.1

4. Acyl CoA dehydrogenase  decanoyl CoA (ACOAD4_1), EC 1.1.1, 1.3.99.3
   NAD+ + Decanoyl CoA <-> Trans-Dec-2-enoyl-CoA + H+ + NADH  (cytosol)
   Genes: WP_069606442.1 or WP_069608666.1

5. Acyl CoA dehydrogenase  dodecanoyl CoA (ACOAD5_1)
   NAD+ + Dodecanoyl CoA n C120CoA <-> H+ + NADH + Trans Dodec 2 enoyl CoA  (cytosol)
   Genes: WP_069606442.1 or WP_069608666.1

Genes: WP_069607971.1, WP_069606442.1, WP_069608666.1